Organism: Zoysia japonica ssp. nagirizaki
Source: MapMan bin assignment (PLAZA 5.0)

Genes assigned to this bin (3):
- Zjn_sc00001.1.g00850.1.sm.mkhc
- Zjn_sc00044.1.g04760.1.sm.mkhc
- Zjn_sc00075.1.g00990.1.am.mk

MapMan bin: Cellular respiration > oxidative phosphorylation > cytochrome c reductase complex > component QCR10
Identifier: 2.4.3.9
Parent bin: Cellular respiration > oxidative phosphorylation > cytochrome c reductase complex
